N(7)-methylguanine-tRNA biosynthesis in Krasilnikovia cinnamomea

Class: tRNA modification. Proteins placed by automatic annotation (unreviewed entries).

Member: tRNA (guanine(46)-N(7))-methyltransferase (EC 2.1.1.33). Genes: trmB (EV385_0836, A0A4Q7ZFM9)
  guanosine(46) in tRNA + S-adenosyl-L-methionine = N(7)-methylguanosine(46) in tRNA + S-adenosyl-L-homocysteine [RHEA:42708]
